Organism: Ceratophyllum demersum
Source: MapMan bin assignment (PLAZA 5.0)

Genes assigned to this bin (3):
- CDE10G0443
- CDE10G0060
- CDE10G1014

MapMan bin: Vesicle trafficking > exocytic trafficking > Exocyst complex > component SEC8
Identifier: 22.5.1.5
Parent bin: Vesicle trafficking > exocytic trafficking > Exocyst complex
